Organism: Gossypium hirsutum
Source: MapMan bin assignment (PLAZA 5.0)

Genes assigned to this bin (8):
Gohir.A02G143400, Gohir.D01G021000, Gohir.A12G087500, Gohir.D11G222000, Gohir.D03G037100, Gohir.D12G085800, Gohir.A11G201000, Gohir.A01G023000

MapMan bin: Solute transport > primary active transport > ABC superfamily > ABC1 family > subfamily ABCD transporter
Identifier: 24.1.3.1.3
Parent bin: Solute transport > primary active transport > ABC superfamily > ABC1 family
